Organism: Oryzias sinensis. Proteins placed by automatic annotation (unreviewed entries).

Sub-pathway: L-methionine from S-methyl-5-thio-alpha-D-ribose 1-phosphate
Step 1 of 6: S-methyl-5-thioribose-1-phosphate isomerase (EC 5.3.1.23). Genes: MRI1 (A0A8C7X971)
  5-(methylsulfanyl)-alpha-D-ribose 1-phosphate = 5-(methylsulfanyl)-D-ribulose 1-phosphate [RHEA:19989]
Step 2 of 6: methylthioribulose 1-phosphate dehydratase (EC 4.2.1.109). Genes: APIP (A0A182BVY2)
  5-(methylsulfanyl)-D-ribulose 1-phosphate = 5-methylsulfanyl-2,3-dioxopentyl phosphate + H2O [RHEA:15549]
Step 3 of 6: acireductone synthase (EC 3.1.3.77). Genes: ENOPH1 (A0A8C8E3B0)
  5-methylsulfanyl-2,3-dioxopentyl phosphate + H2O = 1,2-dihydroxy-5-(methylsulfanyl)pent-1-en-3-one + phosphate [RHEA:21700]
Step 5 of 6: acireductone dioxygenase (Fe(2+)-requiring) (EC 1.13.11.54); acireductone dioxygenase (Ni(2+)-requiring) (EC 1.13.11.53). Genes: ADI1 (A0A8C7Y754)
  1,2-dihydroxy-5-(methylsulfanyl)pent-1-en-3-one + O2 = 4-methylsulfanyl-2-oxobutanoate + formate + 2 H(+) [RHEA:24504]
  1,2-dihydroxy-5-(methylsulfanyl)pent-1-en-3-one + O2 = 3-(methylsulfanyl)propanoate + CO + formate + 2 H(+) [RHEA:14161]

Pathway: L-methionine biosynthesis via salvage pathway (amino-acid biosynthesis) in Oryzias sinensis.
